One subsystem of EMBL GEMs Janibacter terrae NBRC 107853, a genome-scale metabolic model of Janibacter terrae NBRC 107853: 5 reactions and 4 genes.
The model file names no subsystems; reactions are grouped by the subsystem or pathway that their identifiers have in BiGG, VMH, KEGG or MetaCyc, so a group may be only a fragment of its pathway.

1. Acetyl CoA C acyltransferase  decanoyl CoA, EC 2.3.1.16
   Acetyl-CoA + Decanoyl CoA <-> 3-Oxododecanoyl-CoA + CoA  (cytosol)

2. Acetyl CoA C acyltransferase  dodecanoyl CoA
   Acetyl-CoA + Dodecanoyl CoA n C120CoA <-> 3-Oxotetradecanoyl-CoA + CoA  (cytosol)

3. Acyl CoA dehydrogenase  2 methylbutnoyl CoA, EC 1.3.99.2
   O2 + 2 2-Methylbutanoyl-CoA -> 2 H2O + 2 Trans-2-Methylbut-2-enoyl-CoA  (cytosol)
   Genes: WP_068322018.1 or WP_068328616.1

4. Acyl CoA dehydrogenase  decanoyl CoA, EC 1.1.1, 1.3.99.3
   NAD+ + Decanoyl CoA <-> Trans-Dec-2-enoyl-CoA + H+ + NADH  (cytosol)
   Genes: WP_068322071.1 or WP_068329156.1

5. Acyl CoA dehydrogenase  dodecanoyl CoA
   NAD+ + Dodecanoyl CoA n C120CoA <-> H+ + NADH + Trans Dodec 2 enoyl CoA  (cytosol)
   Genes: WP_068322071.1 or WP_068329156.1

Subsystem: Lipids